Dimethylallyl diphosphate biosynthesis in Ptilorrhoa leucosticta

Class: Isoprenoid biosynthesis. Proteins placed by automatic annotation (unreviewed entries).

Sub-pathway: dimethylallyl diphosphate from isopentenyl diphosphate
Step 1 of 1: isopentenyl-diphosphate Delta-isomerase (EC 5.3.3.2). Genes: Idi1 (PTILEU_R12018, A0A7K8LZV6)
  isopentenyl diphosphate = dimethylallyl diphosphate [RHEA:23284]
